One subsystem of AGORA2 Paeniclostridium sordellii AF05 25, a genome-scale metabolic model of Paeniclostridium sordellii AF05 25, version 2.01: 8 reactions and 14 genes.
Reactions are grouped by the subsystem they have in other AGORA2 strains.

reaction | equation | compartment | EC | gene rule | PMID
glutamate racemase | D-Glutamate ⇌ L-glutamate | cytoplasm | 5.1.1.3 | Paeniclostridium_sordellii_AF05_25__.RAST.CDS.3151 | -
L-Alanine Transaminase | 2-Oxoglutarate + L-alanine ⇌ L-glutamate + Pyruvate | cytoplasm | 2.6.1.2 | - | -
Glutamine Synthetase | ATP + L-glutamate + Ammonium → ADP + L-glutamine + proton + hydrogenphosphate | cytoplasm | 6.3.1.2 | Paeniclostridium_sordellii_AF05_25__.RAST.CDS.2011 | -
glutaminase | L-glutamine + Water → L-glutamate + Ammonium | cytoplasm | 1.4.1.13, 1.4.7.1, 3.5.1.2, 3.5.1.38, 4.3.3.6, 6.3.4.2, 6.3.5.2, 6.3.5.4, 6.3.5.5 | Paeniclostridium_sordellii_AF05_25__.RAST.CDS.2460 or Paeniclostridium_sordellii_AF05_25__.RAST.CDS.514 | -
Glutamate Decarboxylase | L-glutamate + proton → 4-Aminobutanoate + Carbon dioxide | cytoplasm | 4.1.1.15 | Paeniclostridium_sordellii_AF05_25__.RAST.CDS.2824 or Paeniclostridium_sordellii_AF05_25__.RAST.CDS.2294 or Paeniclostridium_sordellii_AF05_25__.RAST.CDS.1528 or Paeniclostridium_sordellii_AF05_25__.RAST.CDS.1472 or Paeniclostridium_sordellii_AF05_25__.RAST.CDS.1473 or Paeniclostridium_sordellii_AF05_25__.RAST.CDS.1470 | -
glutamate dehydrogenase (NAD) | L-glutamate + Water + Nicotinamide adenine dinucleotide → 2-Oxoglutarate + proton + Nicotinamide adenine dinucleotide - reduced + Ammonium | cytoplasm | 1.4.1.4 | Paeniclostridium_sordellii_AF05_25__.RAST.CDS.1074 or Paeniclostridium_sordellii_AF05_25__.RAST.CDS.1071 | -
L-Glutamate:NADP+ oxidoreductase (transaminating) | 2 L-glutamate + Nicotinamide adenine dinucleotide phosphate ⇌ 2-Oxoglutarate + L-glutamine + proton + Nicotinamide adenine dinucleotide phosphate - reduced | cytoplasm | 1.4.1.13 | Paeniclostridium_sordellii_AF05_25__.RAST.CDS.2077 and Paeniclostridium_sordellii_AF05_25__.RAST.CDS.1999 | -
1-pyrroline-5-carboxylate dehydrogenase | 1-Pyrroline-5-carboxylate + 2 Water + Nicotinamide adenine dinucleotide → L-glutamate + proton + Nicotinamide adenine dinucleotide - reduced | cytoplasm | 1.5.1.12 | - | -

Genes: Paeniclostridium_sordellii_AF05_25__.RAST.CDS.2011, Paeniclostridium_sordellii_AF05_25__.RAST.CDS.2824, Paeniclostridium_sordellii_AF05_25__.RAST.CDS.2294, Paeniclostridium_sordellii_AF05_25__.RAST.CDS.1528, Paeniclostridium_sordellii_AF05_25__.RAST.CDS.1472, Paeniclostridium_sordellii_AF05_25__.RAST.CDS.1473, Paeniclostridium_sordellii_AF05_25__.RAST.CDS.1470, Paeniclostridium_sordellii_AF05_25__.RAST.CDS.1074, Paeniclostridium_sordellii_AF05_25__.RAST.CDS.1071, Paeniclostridium_sordellii_AF05_25__.RAST.CDS.2460, Paeniclostridium_sordellii_AF05_25__.RAST.CDS.514, Paeniclostridium_sordellii_AF05_25__.RAST.CDS.2077, Paeniclostridium_sordellii_AF05_25__.RAST.CDS.1999, Paeniclostridium_sordellii_AF05_25__.RAST.CDS.3151

Subsystem: Glutamate metabolism